Organism: Azospirillum palustre. Proteins placed by automatic annotation (unreviewed entries).

Sub-pathway: 3,4-dihydroxybenzoate from 3-dehydroquinate
Step 2 of 2: 3-dehydroshikimate dehydratase (EC 4.2.1.118). Genes: CRT60_20775 (A0A2B8BD60)
  3-dehydroshikimate = 3,4-dihydroxybenzoate + H2O [RHEA:24848]

Pathway: 3,4-dihydroxybenzoate biosynthesis (aromatic compound metabolism) in Azospirillum palustre.
